Tetrahydrofolylpolyglutamate biosynthesis in Auricularia subglabra TFB-10046 SS5

Class: Cofactor biosynthesis. Proteins placed by automatic annotation (unreviewed entries).

Other members. Genes: AURDEDRAFT_115719 (J0WWR3)
